Entner-Doudoroff pathway in Lacinutrix 5H-3-7-4

Genome GCF_000211855.2 (Bacteroidota); 1 of 1 orthologous groups present.

- Eda, 2-keto-3-deoxy-6-phosphogluconate aldolase (COG0800; EC 4.1.2.14): LACAL_RS08840 (WP_013870385.1, 222 aa)
